Transport, Outer Membrane Porin in Desulfacinum hydrothermale DSM 13146
Subsystem of EMBL GEMs Desulfacinum hydrothermale DSM 13146, a genome-scale metabolic model of Desulfacinum hydrothermale DSM 13146. It holds 59 reactions and 3 genes.
The model file names no subsystems; reactions are grouped by the subsystem or pathway that their identifiers have in BiGG, VMH, KEGG or MetaCyc, so a group may be only a fragment of its pathway.

1. LalaDgluMdap (tripeptide) transport via diffusion (extracellular to periplasm) (3PEPTtex)
   L-alanine-D-glutamate-meso-2,6-diaminoheptanedioate [extracellular space] <=> L-alanine-D-glutamate-meso-2,6-diaminoheptanedioate [periplasm]

2. 5-Dehydro-D-gluconate transport via diffusion (extracellular to periplasm) (5DGLCNtex)
   5-Dehydro-D-gluconate [extracellular space] <=> 5-Dehydro-D-gluconate [periplasm]

3. Acetate transport via diffusion (extracellular to periplasm) (ACtex)
   Acetate [extracellular space] <=> Acetate [periplasm]
   Genes: WP_084055993.1 or WP_084057395.1

4. Agmatine transport via diffusion (extracellular to periplasm) (AGMtex)
   Agmatine [extracellular space] <=> Agmatine [periplasm]

5. L-asparagine transport via diffusion (extracellular to periplasm) (ASNtex)
   L-Asparagine [extracellular space] <=> L-Asparagine [periplasm]

6. Arsenite transport via diffusion (extracellular to periplasm) (ASO3tex)
   Arsenite [extracellular space] <=> Arsenite [periplasm]

7. Butyrate transport via diffusion (extracellular to periplasm) (BUTtex)
   Butyrate (n-C4:0) [extracellular space] <=> Butyrate (n-C4:0) [periplasm]
   Genes: WP_084055993.1 or WP_084057395.1

8. Calcium (Ca+2) transport via diffusion (extracellular to periplasm) (CA2tex), EC 3.6.3.8
   Calcium [extracellular space] <=> Calcium [periplasm]
   Genes: WP_084055993.1 or WP_084057395.1

9. Cadmium (Cd+2) transport via diffusion (extracellular to periplasm) (CD2tex)
   Cadmium [extracellular space] <=> Cadmium [periplasm]
   Genes: WP_084055993.1 or WP_084057395.1

10. Chloride (Cl-1) transport via diffusion (extracellular to periplasm) (CLtex)
   Chloride [extracellular space] <=> Chloride [periplasm]
   Genes: WP_084055993.1 or WP_084057395.1

11. CO2 transport via diffusion (extracellular to periplasm) (CO2tex)
   CO2 [extracellular space] <=> CO2 [periplasm]
   Genes: WP_084055993.1 or WP_084057395.1

12. Cobalt (Co+2) transport via diffusion (extracellular to periplasm) (COBALT2tex)
   Co2+ [extracellular space] <=> Co2+ [periplasm]
   Genes: WP_084055993.1 or WP_084057395.1

13. Copper (Cu+2) transport via diffusion (extracellular to periplasm) (CU2tex)
   Cu2+ [extracellular space] <=> Cu2+ [periplasm]
   Genes: WP_084055993.1 or WP_084057395.1

14. Decanoate transport via diffusion (extracellular to periplasm) (DCAtex)
   Decanoate (n-C10:0) [extracellular space] <=> Decanoate (n-C10:0) [periplasm]

15. Ethanol transport via diffusion (extracellular to periplasm) (ETOHtex)
   Ethanol [extracellular space] <=> Ethanol [periplasm]
   Genes: WP_084055993.1 or WP_084057395.1

16. Iron (II) transport via diffusion (extracellular to periplasm) (FE2tex)
   Fe2+ [extracellular space] <=> Fe2+ [periplasm]
   Genes: WP_084055993.1 or WP_084057395.1

17. Iron (III) transport via diffusion (extracellular to periplasm) (FE3tex)
   Fe3+ [extracellular space] <=> Fe3+ [periplasm]
   Genes: WP_084055993.1 or WP_084057395.1

18. Formate transport via diffusion (extracellular to periplasm) (FORtex)
   Formate [extracellular space] <=> Formate [periplasm]
   Genes: WP_084055993.1 or WP_084057395.1

19. Glycero-3-phosphoethanolamine transport via diffusion (extracellular to periplasm) (G3PEtex)
   Sn-Glycero-3-phosphoethanolamine [extracellular space] <=> Sn-Glycero-3-phosphoethanolamine [periplasm]

20. D-galacturonate transport via diffusion (extracellular to periplasm) (GALURtex)
   D-Galacturonate [extracellular space] <=> D-Galacturonate [periplasm]
   Genes: WP_084055993.1 or WP_084057395.1

21. D-glucuronat transport via diffusion (extracellular to periplasm) (GLCURtex)
   D-Glucuronate [extracellular space] <=> D-Glucuronate [periplasm]
   Genes: WP_084055993.1 or WP_084057395.1

22. L-glutamine transport via diffusion (extracellular to periplasm) (GLNtex)
   L-Glutamine [extracellular space] <=> L-Glutamine [periplasm]

23. Glycerol transport via diffusion (extracellular to periplasm) (GLYCtex)
   Glycerol [extracellular space] <=> Glycerol [periplasm]
   Genes: WP_084055993.1 or WP_084057395.1

24. Glycine transport via diffusion (extracellular to periplasm) (GLYtex)
   Glycine [extracellular space] <=> Glycine [periplasm]

25. Glutathione transport via diffusion (extracellular to periplasm) (GTHRDtex)
   Reduced glutathione [extracellular space] <=> Reduced glutathione [periplasm]

26. H2O transport via diffusion (extracellular to periplasm) (H2Otex)
   H2O [extracellular space] <=> H2O [periplasm]
   Genes: WP_084055993.1 or WP_084057395.1 or WP_084057788.1 (can also be spontaneous)

27. Hydrogen transport via diffusion (extracellular to periplasm) (H2tex)
   H2 [extracellular space] <=> H2 [periplasm]
   Genes: WP_084055993.1 or WP_084057395.1

28. 3-hydroxycinnamic acid transport via diffusion (extracellular to periplasm) (HCINNMtex)
   3-hydroxycinnamic acid [extracellular space] <=> 3-hydroxycinnamic acid [periplasm]

29. L-histidine transport via diffusion (extracellular to periplasm) (HIStex)
   L-Histidine [extracellular space] <=> L-Histidine [periplasm]

30. 3-(3-hydroxyphenyl)propionate transport via diffusion (extracellular to periplasm) (HPPPNtex)
   3-(3-hydroxy-phenyl)propionate [extracellular space] <=> 3-(3-hydroxy-phenyl)propionate [periplasm]

31. Proton transport via diffusion (extracellular to periplasm) (Htex)
   H+ [extracellular space] <=> H+ [periplasm]
   Genes: WP_084055993.1 or WP_084057395.1

32. Hexanoate transport via diffusion (extracellular to periplasm) (HXAtex)
   Hexanoate (n-C6:0) [extracellular space] <=> Hexanoate (n-C6:0) [periplasm]

33. Hypoxanthine transport via diffusion (extracellular to periplasm) (HYXNtex)
   Hypoxanthine [extracellular space] <=> Hypoxanthine [periplasm]
   Genes: WP_084055993.1 or WP_084057395.1

34. L-isoleucine transport via diffusion (extracellular to periplasm) (ILEtex)
   L-Isoleucine [extracellular space] <=> L-Isoleucine [periplasm]
   Genes: WP_084055993.1 or WP_084057395.1

35. Potassium transport via diffusion (extracellular to periplasm) (Ktex)
   Potassium [extracellular space] <=> Potassium [periplasm]
   Genes: WP_084055993.1 or WP_084057395.1

36. L-leucine transport via diffusion (extracellular to periplasm) (LEUtex)
   L-Leucine [extracellular space] <=> L-Leucine [periplasm]
   Genes: WP_084055993.1 or WP_084057395.1

37. L-lysine transport via diffusion (extracellular to periplasm) (LYStex)
   L-Lysine [extracellular space] <=> L-Lysine [periplasm]
   Genes: WP_084055993.1 or WP_084057395.1

38. Methanol transport via diffusion (extracellular to periplasm) (MEOHtex)
   Methanol [extracellular space] <=> Methanol [periplasm]
   Genes: WP_084055993.1 or WP_084057395.1

39. L-methionine transport via diffusion (extracellular to periplasm) (METtex)
   L-Methionine [extracellular space] <=> L-Methionine [periplasm]

40. Magnesium (Mg+2) transport via diffusion (extracellular to periplasm) (MG2tex)
   Magnesium [extracellular space] <=> Magnesium [periplasm]
   Genes: WP_084055993.1 or WP_084057395.1

41. Manganese (Mn+2) transport via diffusion (extracellular to periplasm) (MNtex)
   Mn2+ [extracellular space] <=> Mn2+ [periplasm]
   Genes: WP_084055993.1 or WP_084057395.1

42. Molybdate transport via diffusion (extracellular to periplasm) (MOBDtex)
   Molybdate [extracellular space] <=> Molybdate [periplasm]
   Genes: WP_084055993.1 or WP_084057395.1

43. Sodium transport via diffusion (extracellular to periplasm) (NAtex)
   Sodium [extracellular space] <=> Sodium [periplasm]
   Genes: WP_084055993.1 or WP_084057395.1

44. Ammonia transport via diffusion (extracellular to periplasm) (NH4tex)
   Ammonium [extracellular space] <=> Ammonium [periplasm]
   Genes: WP_084055993.1 or WP_084057395.1 (can also be spontaneous)

45. Nickel transport via diffusion (extracellular to periplasm) (NI2tex)
   Nickel [extracellular space] <=> Nickel [periplasm]
   Genes: WP_084055993.1 or WP_084057395.1

46. Nitrite transport via diffusion (extracellular to periplasm) (NO2tex)
   Nitrite [extracellular space] <=> Nitrite [periplasm]
   Genes: WP_084055993.1 or WP_084057395.1

47. Nitrate transport via diffusion (extracellular to periplasm) (NO3tex)
   Nitrate [extracellular space] <=> Nitrate [periplasm]
   Genes: WP_084055993.1 or WP_084057395.1

48. Octanoate transport via diffusion (extracellular to periplasm) (OCTAtex)
   Octanoate (n-C8:0) [extracellular space] <=> Octanoate (n-C8:0) [periplasm]

49. Phosphate transport via diffusion (extracellular to periplasm) (PItex)
   Phosphate [extracellular space] <=> Phosphate [periplasm]
   Genes: WP_084055993.1 or WP_084057395.1

50. Propanal transport via diffusion (extracellular to periplasm) (PPALtex)
   Propanal [extracellular space] <=> Propanal [periplasm]

51. Propionate transport via diffusion (PPAtex)
   Propionate (n-C3:0) [extracellular space] <=> Propionate (n-C3:0) [periplasm]
   Genes: WP_084055993.1 or WP_084057395.1

52. L-Prolinylglycine transport via diffusion (extracellular to periplasm) (PROGLYtex)
   L-Prolinylglycine [extracellular space] <=> L-Prolinylglycine [periplasm]

53. L-proline transport via diffusion (extracellular to periplasm) (PROtex)
   L-Proline [extracellular space] <=> L-Proline [periplasm]

54. Pyruvate transport via diffusion (extracellular to periplasm) (PYRtex)
   Pyruvate [extracellular space] <=> Pyruvate [periplasm]
   Genes: WP_084055993.1 or WP_084057395.1

55. Ribose transport via diffusion (extracellular to periplasm) (RIBtex)
   D-Ribose [extracellular space] <=> D-Ribose [periplasm]

56. Sulfate transport via diffusion (extracellular to periplasm) (SO4tex)
   Sulfate [extracellular space] <=> Sulfate [periplasm]
   Genes: WP_084055993.1 or WP_084057395.1

57. L-threonine transport via diffusion (extracellular to periplasm) (THRtex)
   L-Threonine [extracellular space] <=> L-Threonine [periplasm]

58. L-valine transport via diffusion (extracellular to periplasm) (VALtex)
   L-Valine [extracellular space] <=> L-Valine [periplasm]
   Genes: WP_084055993.1 or WP_084057395.1

59. Zinc (Zn+2) transport via diffusion (extracellular to periplasm) (Zn2tex)
   Zinc [extracellular space] <=> Zinc [periplasm]
   Genes: WP_084055993.1 or WP_084057395.1

Genes: WP_084055993.1, WP_084057395.1, WP_084057788.1